Organism: Sulfurospirillum barnesii SES-3, genome GCF_000265295.1 (Campylobacterota); 12 of 14 orthologous groups of one pathway present.

- GlnS, Glutamyl-tRNA synthetase (COG0008; EC 6.1.1.17): SULBA_RS03640 (WP_156790508.1, 380 aa), SULBA_RS03645 (WP_014768920.1, 748 aa), SULBA_RS12000 (WP_014770561.1, 465 aa)
  tRNA(Glu) + L-glutamate + ATP = L-glutamyl-tRNA(Glu) + AMP + diphosphate
- HemA, Glutamyl-tRNA reductase (COG0373; EC 1.2.1.70): SULBA_RS06870 (WP_014769554.1, 433 aa)
  (S)-4-amino-5-oxopentanoate + tRNA(Glu) + NADP(+) = L-glutamyl-tRNA(Glu) + NADPH + H(+)
- HemL, Glutamate-1-semialdehyde aminotransferase (COG0001; EC 5.4.3.8): SULBA_RS04495 (WP_014769085.1, 428 aa)
  (S)-4-amino-5-oxopentanoate = 5-aminolevulinate
- HemB, Delta-aminolevulinic acid dehydratase (porphobilinogen synthase) (COG0113; EC 4.2.1.24): SULBA_RS02125 (WP_014768624.1, 324 aa)
  2 5-aminolevulinate = porphobilinogen + 2 H2O + H(+)
- HemC, Porphobilinogen deaminase (COG0181; EC 2.5.1.61): SULBA_RS06850 (WP_014769550.1, 314 aa)
  4 porphobilinogen + H2O = hydroxymethylbilane + 4 NH4(+)
- HemD, Uroporphyrinogen-III synthase (COG1587; EC 4.2.1.75): SULBA_RS03225 (WP_245391437.1, 193 aa)
  hydroxymethylbilane = uroporphyrinogen III + H2O
- HemE, Uroporphyrinogen-III decarboxylase (COG0407; EC 4.1.1.37): SULBA_RS01695 (WP_014768547.1, 340 aa)
  uroporphyrinogen III + 4 H(+) = coproporphyrinogen III + 4 CO2
- HemN, Coproporphyrinogen III oxidase, SAM-dependent (COG0635; EC 1.3.98.3): SULBA_RS01450 (WP_014768498.1, 421 aa), SULBA_RS02140 (WP_014768627.1, 457 aa), SULBA_RS07135 (WP_014769607.1, 351 aa)
  coproporphyrinogen III + 2 S-adenosyl-L-methionine = protoporphyrinogen IX + 2 5'-deoxyadenosine + 2 L-methionine + 2 CO2
- FldA, Protoporphyrinogen IX dehydrogenase (menaquionone) (COG0716; EC 1.3.5.3): SULBA_RS05015 (WP_014769188.1, 172 aa), SULBA_RS10610 (WP_014770287.1, 168 aa)
  protoporphyrinogen IX + 3 a quinone = protoporphyrin IX + 3 a quinol
- HemJ, Protoporphyrinogen oxidase HemJ (COG1981; EC 1.3.99.-): SULBA_RS00515 (WP_014768319.1, 170 aa), SULBA_RS03390 (WP_014768871.1, 171 aa)
- HemH, Protoheme ferro-lyase (ferrochelatase) (COG0276; EC 4.99.1.1): SULBA_RS08590 (WP_014769901.1, 312 aa)
- CysG2, Siroheme synthase (precorrin-2 oxidase/ferrochelatase domain) (COG1648; EC 1.3.1.76): SULBA_RS11820 (WP_014770525.1, 422 aa)
  precorrin-2 + NAD(+) = sirohydrochlorin + NADH + 2 H(+)
Not found in this genome: HemF (COG0408), HemY (COG1232)

Pathway or system: Heme biosynthesis.
